Alanine, aspartate and glutamate metabolism in Apis mellifera
Subsystem of Path2Models BMID000000141455, a genome-scale metabolic model of Apis mellifera. It holds 28 reactions and 20 genes.
The model assigns no subsystems; reactions are grouped by the KEGG pathway of their KEGG reaction, so a group may be only a fragment of its pathway. Arrows are two-way because the pipeline did not curate directions.

1. 5-phosphoribosylamine:diphosphate phospho-alpha-D-ribosyltransferase (glutamate-amidating), EC 2.4.2.14
   H2O + L-glutamine zwitterion + 5-phosphoribosyl diphosphate ⇌ diphosphate(3-) + 5-phosphonato-D-ribosylaminium(1-) + L-glutamate  (intracellular)
   Genes: LOC412619

2. hydrogen-carbonate:L-glutamine amido-ligase (ADP-forming, carbamate-phosphorylating), EC 6.3.5.5
   H2O + 2 ATP + L-glutamine zwitterion + bicarbonate ⇌ 2 H(+) + carbamoyl phosphate(2-) + 2 ADP + L-glutamate + phosphate  (intracellular)
   Genes: rudimentary

3. carbamoyl-phosphate:L-aspartate carbamoyltransferase, EC 2.1.3.2
   H(+) + N-carbamoyl-L-aspartate(2-) + phosphate ⇌ carbamoyl phosphate(2-) + L-aspartate(1-)  (intracellular)
   Genes: rudimentary

4. IMP:L-aspartate ligase (GDP-forming), EC 6.3.4.4
   H(+) + IMP(2-) + L-aspartate(1-) + GTP ⇌ 2 H(+) + GDP(2-) + N(6)-(1,2-dicarboxylatoethyl)-AMP(4-) + phosphate  (intracellular)
   Genes: Adss

5. N6-(1,2-dicarboxyethyl)AMP AMP-lyase (fumarate-forming), EC 4.3.2.2
   AMP + fumarate(2-) ⇌ N(6)-(1,2-dicarboxylatoethyl)-AMP(4-)  (intracellular)
   Genes: Adsl

6. L-aspartate:L-glutamine amido-ligase (AMP-forming), EC 6.3.5.4
   H2O + ATP + L-glutamine zwitterion + L-aspartate(1-) ⇌ H(+) + diphosphate(3-) + AMP + L-asparagine zwitterion + L-glutamate  (intracellular)
   Genes: AsnS

7. L-aspartate:ammonia ligase (AMP-forming), EC 6.3.1.1, 6.3.5.4
   H(+) + diphosphate(3-) + AMP + L-asparagine zwitterion ⇌ NH4(+) + ATP + L-aspartate(1-)  (intracellular)
   Genes: AsnS

8. L-Aspartate:2-oxoglutarate aminotransferase, EC 2.6.1.1
   oxaloacetate + L-glutamate ⇌ 2-oxoglutarate + L-aspartate(1-)  (intracellular)
   Genes: Got2 or LOC409196

9. L-Alanine:2-oxoglutarate aminotransferase, EC 2.6.1.2
   pyruvate + L-glutamate ⇌ 2-oxoglutarate + L-alanine zwitterion  (intracellular)
   Genes: LOC409196 or Agxt or Got2

10. L-Glutamate:NADP+ oxidoreductase (transaminating), EC 1.4.1.13
   H(+) + 2-oxoglutarate + L-glutamine zwitterion + NADPH ⇌ NADP(+) + 2 L-glutamate  (intracellular)
   Genes: LOC413372 or Gdh

11. L-glutamate:NAD+ oxidoreductase (transaminating), EC 1.4.1.14
   H(+) + NADH(2-) + 2-oxoglutarate + L-glutamine zwitterion ⇌ NAD(+) + 2 L-glutamate  (intracellular)
   Genes: LOC413372 or Gdh

12. L-glutamate:NAD+ oxidoreductase (deaminating), EC 1.4.1.2, 1.4.1.3, 1.4.1.4
   H2O + NAD(+) + L-glutamate ⇌ H(+) + NADH(2-) + NH4(+) + 2-oxoglutarate  (intracellular)
   Genes: Gdh or LOC413372

13. L-Glutamate:NADP+ oxidoreductase (deaminating), EC 1.4.1.13, 1.4.1.2, 1.4.1.3, 1.4.1.4
   H2O + NADP(+) + L-glutamate ⇌ H(+) + NH4(+) + 2-oxoglutarate + NADPH  (intracellular)
   Genes: Gdh or LOC413372

14. 4-aminobutanoate:2-oxoglutarate aminotransferase, EC 2.6.1.19
   4-oxobutanoate + L-glutamate ⇌ 4-aminobutanoate + 2-oxoglutarate  (intracellular)
   Genes: Gabat

15. L-glutamate 1-carboxy-lyase (4-aminobutanoate-forming), EC 4.1.1.15, 4.1.1.19
   H(+) + L-glutamate ⇌ CO(2) + 4-aminobutanoate  (intracellular)
   Genes: Gad1

16. 4-aminobutyrate transaminase (pyruvate dependent), EC 2.6.1.-, 2.6.1.96
   4-oxobutanoate + L-alanine zwitterion ⇌ 4-aminobutanoate + pyruvate  (intracellular)
   Genes: Gabat

17. L-Alanine:glyoxylate aminotransferase, EC 2.6.1.44
   pyruvate + glycine ⇌ L-alanine zwitterion + glyoxylate  (intracellular)
   Genes: Agxt or LOC409196

18. L-Alanine:NAD+ oxidoreductase (deaminating), EC 1.4.1.1
   H2O + L-alanine zwitterion + NAD(+) ⇌ H(+) + NADH(2-) + NH4(+) + pyruvate  (intracellular)
   Genes: LOC409196 or Agxt

19. (S)-1-pyrroline-5-carboxylate:NAD+ oxidoreductase, EC 1.5.1.-, 1.5.1.12
   2 H2O + (S)-1-pyrroline-5-carboxylate + NAD(+) ⇌ H(+) + NADH(2-) + L-glutamate  (intracellular)
   Genes: P5CDh1

20. L-Glutamate:ammonia ligase (ADP-forming), EC 6.3.1.2
   H(+) + L-glutamine zwitterion + ADP + phosphate ⇌ NH4(+) + ATP + L-glutamate  (intracellular)
   Genes: Gs2 or GLS

21. L-Glutamine amidohydrolase, EC 1.4.1.13, 1.4.7.1, 3.5.1.2, 3.5.1.38, 4.3.3.6, 6.3.5.4, 6.3.5.5
   H2O + L-glutamine zwitterion ⇌ NH4(+) + L-glutamate  (intracellular)
   Genes: GLS or Gs2

22. (S)-1-pyrroline-5-carboxylate:NADP+ oxidoreductase, EC 1.5.1.12
   2 H2O + (S)-1-pyrroline-5-carboxylate + NADP(+) ⇌ H(+) + NADPH + L-glutamate  (intracellular)
   Genes: P5CDh1

23. L-glutamine:D-fructose-6-phosphate isomerase (deaminating), EC 2.6.1.16
   L-glutamine zwitterion + beta-D-fructofuranose 6-phosphate(2-) ⇌ 2-ammonio-2-deoxy-D-glucopyranose 6-phosphate(1-) + L-glutamate  (intracellular)
   Genes: Gfat2 or Oscillin

24. D-Aspartate:oxygen oxidoreductase (deaminating), EC 1.4.3.1, 1.4.3.15
   H2O + dioxygen + D-aspartate(1-) ⇌ NH4(+) + hydrogen peroxide + oxaloacetate  (intracellular)
   Genes: Daao1

25. L-Asparagine amidohydrolase, EC 3.5.1.1, 3.5.1.38, 3.5.5.4
   NH4(+) + L-aspartate(1-) ⇌ L-asparagine zwitterion + H2O  (intracellular)
   Genes: AsnS

26. L-alanine:oxaloacetate aminotransferase, EC 2.6.1.12
   pyruvate + L-aspartate(1-) ⇌ L-alanine zwitterion + oxaloacetate  (intracellular)
   Genes: LOC409196 or Agxt

27. L-Citrulline:L-aspartate ligase (AMP-forming), EC 6.3.4.5
   H(+) + diphosphate(3-) + AMP + (N(omega)-L-arginino)succinate(1-) ⇌ L-citrulline zwitterion + ATP + L-aspartate(1-)  (intracellular)
   Genes: Ass

28. 2-(Nomega-L-arginino)succinate arginine-lyase (fumarate-forming), EC 4.3.2.1
   L-argininium(1+) + fumarate(2-) ⇌ (N(omega)-L-arginino)succinate(1-)  (intracellular)
   Genes: Argl